Aromatic Acid Breakdown in Pedobacter steynii DX4
Subsystem of EMBL GEMs Pedobacter steynii DX4, a genome-scale metabolic model of Pedobacter steynii DX4. It holds 3 reactions and 2 genes.
The model file names no subsystems; reactions are grouped by the subsystem or pathway that their identifiers have in BiGG, VMH, KEGG or MetaCyc, so a group may be only a fragment of its pathway.

reaction | equation | compartment | EC | gene rule | PMID
HPA permease | H+ [periplasm] + 3 Hydroxyphenylacetic acid [periplasm] -> H+ [cytosol] + 3 Hydroxyphenylacetic acid [cytosol] | several | - | WP_069378095.1 | -
HPA monooxygenase | H+ + Nicotinamide adenine dinucleotide - reduced + O2 + 3 Hydroxyphenylacetic acid -> H2O + Nicotinamide adenine dinucleotide + 3-4-Dihydroxyphenylacetate | cytosol | 1.14.14.9 | - | -
Phenylacetic acid transport via outer membrane porin | Phenylacetic acid [extracellular space] <-> Phenylacetic acid [periplasm] | several | - | WP_069379311.1 | -

Genes: WP_069378095.1, WP_069379311.1